Organism: Thermoactinomyces intermedius. Proteins placed by automatic annotation (unreviewed entries).

Member: acyl phosphate:glycerol-3-phosphate acyltransferase (EC 2.3.1.275). Genes: plsY (I8U20_08440, A0A8I1A6H3)
  an acyl phosphate + sn-glycerol 3-phosphate = a 1-acyl-sn-glycero-3-phosphate + phosphate [RHEA:34075]
Member: phosphate acyltransferase (EC 2.3.1.274). Genes: plsX (I8U20_02985, A0A8I1ADX8)
  a fatty acyl-[ACP] + phosphate = an acyl phosphate + holo-[ACP] [RHEA:42292]

Pathway: phospholipid metabolism (lipid metabolism) in Thermoactinomyces intermedius.
